Organism: Hymenobacter sediminicola. Proteins placed by automatic annotation (unreviewed entries).

Other members. Genes: udk (H4317_04230, A0A7G7W9I2)

Pathway: UMP biosynthesis via salvage pathway (pyrimidine metabolism) in Hymenobacter sediminicola.
